MapMan bin: Chromatin organisation > post-translational histone modification > histone acetylation > NuA4 histone acetyltransferase complex > assembly platform
Species: Marchantia polymorpha
Database: MapMan bin assignment (PLAZA 5.0)
Identifier: 12.3.1.1.2
Parent bin: Chromatin organisation > post-translational histone modification > histone acetylation > NuA4 histone acetyltransferase complex
Child terms with annotated genes: Chromatin organisation > post-translational histone modification > histone acetylation > NuA4 histone acetyltransferase complex > assembly platform > platform component EAF1 (1); Chromatin organisation > post-translational histone modification > histone acetylation > NuA4 histone acetyltransferase complex > assembly platform > assembly platform component TRA1 (1)

Chromatin organisation > post-translational histone modification > histone acetylation > NuA4 histone acetyltransferase complex > assembly platform > platform component EAF1 (1):
Mapoly0075s0051

Chromatin organisation > post-translational histone modification > histone acetylation > NuA4 histone acetyltransferase complex > assembly platform > assembly platform component TRA1 (1):
- Mapoly0010s0094
